L-serine biosynthesis in Staphylococcus rostri

Class: Amino-acid biosynthesis. Proteins placed by automatic annotation (unreviewed entries).

Sub-pathway: L-serine from 3-phospho-D-glycerate
Step 1 of 3: phosphoglycerate dehydrogenase (EC 1.1.1.95); 2-oxoglutarate reductase (EC 1.1.1.399). Genes: CD122_01575 (A0A2K3YWS2)
  (2R)-3-phosphoglycerate + NAD(+) = 3-phosphooxypyruvate + NADH + H(+) [RHEA:12641]
  (R)-2-hydroxyglutarate + NAD(+) = 2-oxoglutarate + NADH + H(+) [RHEA:49612]
